Ketogenesis and ketolysis
Equus caballus pathway, WikiPathways WP4742
This pathway was inferred from Homo sapiens pathway WP4742.gpml (WP4742_r140506) with a 88.0% conversion rate.
Classified as: ketone bodies degradation pathway; glial cell; hepatocyte; neuron; ketone bodies metabolic pathway

This pathway depicts several metabolic pathways involved in ketogenic diet treatment.
In hepatocytes in the liver, fatty acids (FAs) are normally transformed into acetyl-CoA, which can then enters the TCA (Krebs) cycle for energy production. 
However, when FA levels are to high for the TCA cycle to be utilized completely, acetyl-CoA is used in ketogenesis and ketolysis.
These processes are a complex process of transporter proteins and several other (mitochondrial) pathways (Masino and Rho, fig 1).

Interactions:
- Ketogenic Diet leads to Fatty acids (FA)
- Fatty acids (FA) -- SLC25A20 [extracellular region]
- Fatty acids (FA) -- FA [capillary]
- SLC25A20 [extracellular region] leads to Acetyl-CoA [extracellular region] (promoted by [FAO] [extracellular region])
- Acetyl-CoA [extracellular region] is converted to ACA [extracellular region] (promoted by [Ketogenesis] [extracellular region])
- Acetyl-CoA [extracellular region] leads to [TCA (Krebs)cycle] [nucleus]
- ACA [extracellular region] is converted to acetone [extracellular region] + CO₂ [extracellular region]
- ACA [extracellular region] -- ACA [capillary]
- ACA [extracellular region] is converted to BHB [extracellular region]
- acetone [extracellular region] leads to acetone [capillary]
- acetone [capillary] leads to acetone [neuron]
- ACA [capillary] leads to [MRC] [inner mitochondrial membrane] (also taking part, side not shown in the drawing: BHB [capillary], BHB [glial cell]; catalysed by SLC16A1)
- [MRC] [inner mitochondrial membrane] leads to BHB [inner mitochondrial membrane] + ACA [inner mitochondrial membrane]
- BHB [inner mitochondrial membrane] is converted to ACA [inner mitochondrial membrane] (catalysed by BDH1 [inner mitochondrial membrane])
- ACA [inner mitochondrial membrane] is converted to Acetoacetyl -CoA [inner mitochondrial membrane] (catalysed by OXCT1 [inner mitochondrial membrane])
- Acetoacetyl -CoA [inner mitochondrial membrane] is converted to Acetyl-CoA [inner mitochondrial membrane] (catalysed by ACAT1 [inner mitochondrial membrane])
- Acetyl-CoA [inner mitochondrial membrane] leads to [TCA (Krebs) cycle] [inner mitochondrial membrane]
- [TCA (Krebs) cycle] [inner mitochondrial membrane] leads to ATP [inner mitochondrial membrane]
- BHB [extracellular region] is converted to ACA [extracellular region]
- BHB [extracellular region] -- BHB [capillary]
- [TCA (Krebs)cycle] [nucleus] leads to Oxaloacetate [nucleus]
- Oxaloacetate [nucleus] is converted to glucose [hepatocyte] (promoted by [Gluconeogenesis] [extracellular region])
- glucose [hepatocyte] -- glucose [capillary]
- glucose [capillary] -- glucose [blood brain barrier (bbb)] (catalysed by SLC2A1)
- glucose [blood brain barrier (bbb)] -- glucose [glial cell]
- glucose [blood brain barrier (bbb)] leads to [Glycolysis] [neuron]
- [Glycolysis] [neuron] leads to pyruvate [neuron]
- pyruvate [neuron] -- pyruvate [inner mitochondrial membrane]
- pyruvate [inner mitochondrial membrane] is converted to Acetyl-CoA [inner mitochondrial membrane]
- pyruvate [inner mitochondrial membrane] -- pyruvate [neuron]
- FA [capillary] -- FA [neuron] (catalysed by ? [blood brain barrier (bbb)])
- FA [neuron] -- UCP2 [inner mitochondrial membrane] (catalysed by CPT2 [neuron])
- UCP2 [inner mitochondrial membrane] stimulates ATP [inner mitochondrial membrane]
- UCP2 [inner mitochondrial membrane] -- Acetyl-CoA [inner mitochondrial membrane]

Genes and proteins (8): CPT2, OXCT1, SLC25A20, BDH1, SLC16A1, UCP2, SLC2A1, ACAT1

Metabolites: ATP (CHEBI:15422), Fatty acids (FA) (Wikidata Q61476), BHB (CHEBI:37054), acetone (CHEBI:15347), ACA (CHEBI:15344), Acetyl-CoA (CHEBI:15351), glucose (CHEBI:17234), Acetoacetyl -CoA (CHEBI:15345), pyruvate (CHEBI:15361), CO₂ (CHEBI:16526), Oxaloacetate (CHEBI:30744), FA (Wikidata Q61476)

Linked pathways: Mitochondrial LC-Fatty Acid Beta-Oxidation; FAO; MRC; TCA (Krebs)cycle; Gluconeogenesis; Glycolysis; Ketogenesis; TCA (Krebs) cycle
Diagram labels: Mitochondrion; Inner mitochondrial membrane; Outer mitochondrial membrane; Capillary; Hepatocyte; Neuron; Blood Brain Barrier (BBB); Glial Cell
Notes on components:
- CPT2: CPT1 (mitochondrial isoform) aka carnitine palmitoyl transferase
- [MRC]: MRC aka mitochondrial respiratory complex
- OXCT1: AKA succinyl-CoA-3-oxaloacid CoA transferase (SCOT)
- SLC25A20: CAT aka carnitine translocase
- BDH1: AKA 3-hydroxybutyrate dehydrogenase
- BHB: BHB aka β-hydroxybutyrate
- ACA: ACA aka Acetoacetate
- SLC16A1: Gene: SLC16A1
- UCP2: Mitochondrial transporter proteins which creates proton leaks across the inner mitochondrial membrane, allowing uncoupling oxidative phosphorylation from ATP synthesis. As a result, energy is dissipated in the form of heat. Source [https://www.uniprot.org/uniprot/P55851]
- ACAT1: mitochondrial acetoacetyl-CoA thiolase
Literature for components:
- [FAO]: PMID 29882869
- BHB: PMID 28826372
- SLC2A1: PMID 8839927
References:
- Olson AL et al. (1996) Structure, function, and regulation of the mammalian facilitative glucose transporter gene family. Annu Rev Nutr. PMID 8839927
- Noebels JL et al. (2012) Jasper's Basic Mechanisms of the Epilepsies [Internet]. 4th edition. https://www.ncbi.nlm.nih.gov/books/NBK98219/figure/masino.f1/; National Center for Biotechnology Information (US). ISBN 9780199746545
- Sharpe AJ et al. (2018) Mitochondrial Fatty Acid Oxidation Disorders Associated with Short-Chain Enoyl-CoA Hydratase (ECHS1) Deficiency. Cells. PMID 29882869
- Newman JC et al. (2017) β-Hydroxybutyrate: A Signaling Metabolite. Annu Rev Nutr. PMID 28826372